Glycerophospholipid metabolism - Microcystis viridis
KEGG pathway mvz00564
Organism: Microcystis viridis (Prokaryotes > Bacteria > Cyanobacteriota > Microcystis)
Derived from the reference map by orthology, which does not show that the pathway is active here.
Class: Metabolism > Lipid metabolism

Phosphatidylethanolamine (PE) biosynthesis, PA => PS => PE (module M00093, partly present)
(1) Phosphatidate => CDP-diacylglycerol. CTP + Phosphatidate <=> Diphosphate + CDP-diacylglycerol (R01799, EC 2.7.7.41). Catalysed by phosphatidate cytidylyltransferase: cdsA (myaer102_27720).
(2) CDP-diacylglycerol => Phosphatidylserine. Reaction R01800. No gene is listed for this step.
(3) Phosphatidylserine => Phosphatidylethanolamine. Phosphatidylserine <=> Phosphatidylethanolamine + CO2 (R02055, EC 4.1.1.65). Catalysed by phosphatidylserine decarboxylase: myaer102_24830.

Further reactions
  1,2-Diacyl-sn-glycerol => Phosphatidate. ATP + 1,2-Diacyl-sn-glycerol <=> ADP + Phosphatidate (R02240, EC 2.7.1.107). Catalysed by diacylglycerol kinase (ATP): myaer102_14480.
  sn-Glycerol 3-phosphate <=> Glycerone phosphate. sn-Glycerol 3-phosphate + NAD+ <=> Glycerone phosphate + NADH + H+ (R00842, EC 1.1.1.94). Catalysed by glycerol-3-phosphate dehydrogenase (NAD(P)+): myaer102_06640.
  1-Acyl-sn-glycerol 3-phosphate => Phosphatidate. Phosphatidate + CoA <=> 1-Acyl-sn-glycerol 3-phosphate + Acyl-CoA (R02241, EC 2.3.1.51). Catalysed by 1-acyl-sn-glycerol-3-phosphate acyltransferase: myaer102_10420.
  2,3-Bis-(O-geranylgeranyl)-sn-glycerol 1-phosphate => 2,3-Bis-(O-phytanyl)-sn-glycerol 1-phosphate. 2,3-Bis-(O-phytanyl)-sn-glycerol 1-phosphate + 8 NAD+ <=> 2,3-Bis-(O-geranylgeranyl)-sn-glycerol 1-phosphate + 8 NADH + 8 H+ (R10325, EC 1.3.1.101). Catalysed by digeranylgeranylglycerophospholipid reductase: myaer102_06730.
  2,3-Bis-(O-geranylgeranyl)-sn-glycerol 1-phosphate => 2,3-Bis-(O-phytanyl)-sn-glycerol 1-phosphate. 2,3-Bis-(O-phytanyl)-sn-glycerol 1-phosphate + 8 NADP+ <=> 2,3-Bis-(O-geranylgeranyl)-sn-glycerol 1-phosphate + 8 NADPH + 8 H+ (R10326, EC 1.3.1.101). Catalysed by digeranylgeranylglycerophospholipid reductase: myaer102_06730.
  2,3-Bis-(O-geranylgeranyl)-sn-glycerol 1-phosphate => 2,3-Bis-(O-phytanyl)-sn-glycerol 1-phosphate. 2,3-Bis-(O-phytanyl)-sn-glycerol 1-phosphate + Acceptor <=> 2,3-Bis-(O-geranylgeranyl)-sn-glycerol 1-phosphate + Reduced acceptor (R10331, EC 1.3.7.11). Catalysed by digeranylgeranylglycerophospholipid reductase: myaer102_06730.
  sn-Glycerol 3-phosphate <=> Glycerone phosphate. sn-Glycerol 3-phosphate + NADP+ <=> Glycerone phosphate + NADPH + H+ (R00844, EC 1.1.1.94). Catalysed by glycerol-3-phosphate dehydrogenase (NAD(P)+): myaer102_06640.
  sn-Glycerol 3-phosphate => 1-Acyl-sn-glycerol 3-phosphate. Acyl phosphate + sn-Glycerol 3-phosphate <=> 1-Acyl-sn-glycerol 3-phosphate + Orthophosphate (R12241, EC 2.3.1.275). Catalysed by acyl phosphate:glycerol-3-phosphate acyltransferase: myaer102_48490.
  CDP-diacylglycerol => Phosphatidylglycerophosphate. CDP-diacylglycerol + sn-Glycerol 3-phosphate <=> CMP + Phosphatidylglycerophosphate (R01801, EC 2.7.8.5). Catalysed by CDP-diacylglycerol---glycerol-3-phosphate 3-phosphatidyltransferase: myaer102_21520.
